Path2Models BMID000000142190: Arginine and proline metabolism
Organism: Mycosphaerella graminicola (strain CBS 115943 / IPO323)
48 reactions and 39 genes.
The model assigns no subsystems; reactions are grouped by the KEGG pathway of their KEGG reaction, so a group may be only a fragment of its pathway. Arrows are two-way because the pipeline did not curate directions.

- H(+) + L-glutamine zwitterion + ADP + phosphate <=> NH4(+) + ATP + L-glutamate in the intracellular. L-Glutamate:ammonia ligase (ADP-forming) (EC 6.3.1.2), encoded by MYCGRDRAFT_102064 or MYCGRDRAFT_107090.
- H2O + NAD(+) + L-glutamate <=> H(+) + NADH(2-) + NH4(+) + 2-oxoglutarate in the intracellular. L-glutamate:NAD+ oxidoreductase (deaminating) (EC 1.4.1.2, 1.4.1.3, 1.4.1.4), encoded by MYCGRDRAFT_73150 or MYCGRDRAFT_64379 or MYCGRDRAFT_110982.
- H2O + NADP(+) + L-glutamate <=> H(+) + NH4(+) + 2-oxoglutarate + NADPH in the intracellular. L-Glutamate:NADP+ oxidoreductase (deaminating) (EC 1.4.1.13, 1.4.1.2, 1.4.1.3, 1.4.1.4), encoded by MYCGRDRAFT_64379 or MYCGRDRAFT_110982 or MYCGRDRAFT_73150.
- L-ornithinium(1+) + 2-oxoglutarate <=> L-glutamic 5-semialdehyde zwitterion + L-glutamate in the intracellular. L-Ornithine:2-oxo-acid aminotransferase (EC 2.6.1.13), encoded by MYCGRDRAFT_74043.
- H2O + L-glutamic 5-semialdehyde zwitterion + NAD(+) <=> 2 H(+) + NADH(2-) + L-glutamate in the intracellular. L-Glutamate 5-semialdehyde:NAD+ oxidoreductase (EC 1.5.1.12), encoded by MYCGRDRAFT_67317.
- 2 H2O + (S)-1-pyrroline-5-carboxylate + NAD(+) <=> H(+) + NADH(2-) + L-glutamate in the intracellular. (S)-1-pyrroline-5-carboxylate:NAD+ oxidoreductase (EC 1.5.1.-, 1.5.1.12), encoded by MYCGRDRAFT_67317.
- 2 H2O + (S)-1-pyrroline-5-carboxylate + NADP(+) <=> H(+) + NADPH + L-glutamate in the intracellular. (S)-1-pyrroline-5-carboxylate:NADP+ oxidoreductase (EC 1.5.1.12), encoded by MYCGRDRAFT_67317.
- H(+) + CoA + N-acetyl-L-glutamate(2-) <=> acetyl-CoA(4-) + L-glutamate in the intracellular. acetyl-CoA:L-glutamate N-acetyltransferase (EC 2.1.4.1, 2.3.1.1), encoded by MYCGRDRAFT_100901 or MYCGRDRAFT_71564.
- L-ornithinium(1+) + N-acetyl-L-glutamate(2-) <=> N(2)-acetyl-L-ornithine zwitterion + L-glutamate in the intracellular. N2-Acetyl-L-ornithine:L-glutamate N-acetyltransferase (EC 2.3.1.35), encoded by MYCGRDRAFT_100901 or MYCGRDRAFT_45102.
- H2O + N(2)-acetyl-L-ornithine zwitterion <=> L-ornithinium(1+) + acetate in the intracellular. N2-Acetyl-L-ornithine amidohydrolase (EC 3.5.1.14, 3.5.1.16), encoded by MYCGRDRAFT_45102 or MYCGRDRAFT_100901.
- H(+) + L-citrulline zwitterion + phosphate <=> L-ornithinium(1+) + carbamoyl phosphate(2-) in the intracellular. Carbamoyl-phosphate:L-ornithine carbamoyltransferase (EC 2.1.3.3), encoded by MYCGRDRAFT_77366.
- H2O + L-argininium(1+) <=> L-ornithinium(1+) + urea in the intracellular. L-Arginine amidinohydrolase (EC 3.5.3.1), encoded by MYCGRDRAFT_104970.
- H(+) + L-ornithinium(1+) <=> putrescine + CO(2) in the intracellular. L-ornithine carboxy-lyase (putrescine-forming) (EC 4.1.1.17), encoded by MYCGRDRAFT_44322 or MYCGRDRAFT_44913.
- 2 H(+) + urea + H2O <=> CO(2) + 2 NH4(+) in the intracellular. Urea amidohydrolase (EC 3.5.1.5), encoded by MYCGRDRAFT_85598.
- H(+) + S-adenosyl-L-methionine <=> CO(2) + S-adenosylmethioninaminium in the intracellular. S-adenosyl-L-methionine carboxy-lyase [(5-deoxy-5-adenosyl)(3-aminopropyl)methylsulfonium-forming] (EC 4.1.1.50), encoded by MYCGRDRAFT_110636.
- H(+) + spermidine(3+) + 5'-S-methyl-5'-thioadenosine <=> putrescine + S-adenosylmethioninaminium in the intracellular. S-adenosylmethioninamine:putrescine 3-aminopropyltransferase (EC 2.5.1.16), encoded by MYCGRDRAFT_107360.
- H(+) + 5'-S-methyl-5'-thioadenosine + spermine(4+) <=> spermidine(3+) + S-adenosylmethioninaminium in the intracellular. S-adenosylmethioninamine:spermidine 3-aminopropyltransferase (EC 2.5.1.16, 2.5.1.22), encoded by MYCGRDRAFT_107360.
- H2O + agmatinium(2+) <=> urea + putrescine in the intracellular. Agmatine amidinohydrolase (EC 3.5.3.11), encoded by MYCGRDRAFT_31949 or MYCGRDRAFT_33113 or MYCGRDRAFT_67048.
- CO(2) + succinate(2-) + trans-4-hydroxy-L-proline zwitterion <=> L-proline + 2-oxoglutarate + dioxygen in the intracellular. L-Proline,2-oxoglutarate:oxygen oxidoreductase (4-hydroxylating) (EC 1.14.11.-, 1.14.11.2, 1.14.11.29), encoded by MYCGRDRAFT_33455.
- 2-oxoglutarate + 4-hydroxy-L-glutamate(1-) <=> L-glutamate + D-4-hydroxy-2-oxoglutarate in the intracellular. L-erythro-4-hydroxyglutamate:2-oxoglutarate aminotransferase (EC 2.6.1.1, 2.6.1.23), encoded by MYCGRDRAFT_100271 or MYCGRDRAFT_53498.
- 4-hydroxy-L-glutamate(1-) + oxaloacetate <=> D-4-hydroxy-2-oxoglutarate + D-aspartate(1-) in the intracellular. D-Aspartate:2-oxoglutarate aminotransferase (EC 2.6.1.21), encoded by MYCGRDRAFT_100271 or MYCGRDRAFT_53498.
- ATP + L-glutamate <=> L-gamma-glutamyl phosphate(2-) + ADP in the intracellular. ATP:L-glutamate 5-phosphotransferase (EC 2.7.2.11), encoded by MYCGRDRAFT_72515.
- H(+) + L-gamma-glutamyl phosphate(2-) + NADPH <=> L-glutamic 5-semialdehyde zwitterion + NADP(+) + phosphate in the intracellular. L-glutamate-5-semialdehyde:NADP+ 5-oxidoreductase (phosphorylating) (EC 1.2.1.41), encoded by MYCGRDRAFT_60015.
- H(+) + N-acetyl-L-gamma-glutamyl phosphate(3-) + NADPH <=> 2-acetamido-5-oxopentanoate + NADP(+) + phosphate in the intracellular. N-acetyl-L-glutamate-5-semialdehyde:NADP+ 5-oxidoreductase (phosphrylating) (EC 1.2.1.38), encoded by MYCGRDRAFT_104147.
- 2 H(+) + (S)-1-pyrroline-5-carboxylate + NADPH <=> L-proline + NADP(+) in the intracellular. L-Proline:NADP+ 5-oxidoreductase (EC 1.5.1.2), encoded by MYCGRDRAFT_52044 or MYCGRDRAFT_99427.
- H(+) + H(+) + NADPH + 1-pyrroline-3-hydroxy-5-carboxylate <=> NADP(+) + trans-4-hydroxy-L-proline zwitterion in the intracellular. trans-4-Hydroxy-L-proline:NADP+ 5-oxidoreductase (EC 1.5.1.12, 1.5.1.2), encoded by MYCGRDRAFT_52044 or MYCGRDRAFT_99427.
- H(+) + H(+) + NADH(2-) + 1-pyrroline-3-hydroxy-5-carboxylate <=> NAD(+) + trans-4-hydroxy-L-proline zwitterion in the intracellular. trans-4-Hydroxy-L-proline:NAD+ 5-oxidoreductase (EC 1.5.1.12, 1.5.1.2), encoded by MYCGRDRAFT_52044 or MYCGRDRAFT_99427.
- H(+) + FADH2 + 1-pyrroline-3-hydroxy-5-carboxylate <=> trans-4-hydroxy-L-proline zwitterion + FAD in the intracellular. trans-4-Hydroxy-L-proline:(acceptor) oxidoreductase (EC 1.5.-.-, 1.5.1.12, 1.5.99.8), encoded by MYCGRDRAFT_52044 or MYCGRDRAFT_99427.
- H(+) + H(+) + NADH(2-) + (S)-1-pyrroline-5-carboxylate <=> L-proline + NAD(+) in the intracellular. L-Proline:NAD+ 5-oxidoreductase (EC 1.5.1.2, 1.5.99.8), encoded by MYCGRDRAFT_52044 or MYCGRDRAFT_99427.
- 2 H2O + NAD(+) + 1-pyrroline-3-hydroxy-5-carboxylate <=> H(+) + NADH(2-) + 4-hydroxy-L-glutamate(1-) in the intracellular. L-1-Pyrroline-3-hydroxy-5-carboxylate:NAD+ oxidoreductase (EC 1.5.1.-, 1.5.1.12), encoded by MYCGRDRAFT_67317.
- 2 H2O + NADP(+) + 1-pyrroline-3-hydroxy-5-carboxylate <=> H(+) + 4-hydroxy-L-glutamate(1-) + NADPH in the intracellular. L-1-Pyrroline-3-hydroxy-5-carboxylate:NADP+ oxidoreductase (EC 1.5.1.12), encoded by MYCGRDRAFT_67317.
- H2O + L-4-hydroxyglutamate semialdehyde + NAD(+) <=> 2 H(+) + NADH(2-) + 4-hydroxy-L-glutamate(1-) in the intracellular. L-erythro-4-Hydroxyglutamate:NAD+ oxidoreductase (EC 1.5.1.12, 1.5.99.8), encoded by MYCGRDRAFT_67317.
- H2O + 4-ammoniobutanal + NAD(+) <=> 2 H(+) + NADH(2-) + 4-aminobutanoate in the intracellular. 4-aminobutanal:NAD+ 1-oxidoreductase (EC 1.2.1.-, 1.2.1.19, 1.2.1.3), encoded by ALD1.
- H2O + 4-ammoniobutanal + NADP(+) <=> 2 H(+) + 4-aminobutanoate + NADPH in the intracellular. 4-Aminobutyraldehyde:NAD+ oxidoreductase (EC 1.2.1.3), encoded by ALD1.
- 2 H(+) + NADH(2-) + 4-acetamidobutanoate <=> 4-acetamidobutanal + H2O + NAD(+) in the intracellular. N4-Acetylaminobutanal:NAD+ oxidoreductase (EC 1.2.1.3), encoded by ALD1.
- H(+) + NH4(+) + 4-acetamidobutanal + hydrogen peroxide <=> H(+) + N-acetylputrescinium + H2O + dioxygen in the intracellular. N-Acetylputrescine:oxygen oxidoreductase(deaminating)(flavin-containing) (EC 1.4.3.4), encoded by MYCGRDRAFT_48401 or MYCGRDRAFT_88816.
- H(+) + dioxygen + NADPH + L-argininium(1+) <=> H(+) + N(omega)-hydroxyarginine + H2O + NADP(+) in the intracellular. L-Arginine,NADPH:oxygen oxidoreductase (N-(omega)-hydroxyarginine-forming) (EC 1.14.13.165, 1.14.13.39), encoded by MYCGRDRAFT_42401.
- H(+) + 2 H2O + 2 L-citrulline zwitterion + 2 nitric oxide + NADP(+) <=> 2 H(+) + 2 N(omega)-hydroxyarginine + 2 dioxygen + NADPH in the intracellular. N-(omega)-Hydroxyarginine,NADPH:oxygen oxidoreductase (nitric-oxide-forming) (EC 1.14.13.165, 1.14.13.39), encoded by MYCGRDRAFT_42401.
- 4 H2O + 2 L-citrulline zwitterion + 2 nitric oxide + 3 NADP(+) <=> H(+) + 4 dioxygen + 3 NADPH + 2 L-argininium(1+) in the intracellular. L-Arginine,NADPH:oxygen oxidoreductase (nitric-oxide-forming) (EC 1.14.13.165, 1.14.13.39), encoded by MYCGRDRAFT_42401.
- L-argininium(1+) + fumarate(2-) <=> (N(omega)-L-arginino)succinate(1-) in the intracellular. 2-(Nomega-L-arginino)succinate arginine-lyase (fumarate-forming) (EC 4.3.2.1), encoded by MYCGRDRAFT_101803.
- H(+) + diphosphate(3-) + AMP + (N(omega)-L-arginino)succinate(1-) <=> L-citrulline zwitterion + ATP + L-aspartate(1-) in the intracellular. L-Citrulline:L-aspartate ligase (AMP-forming) (EC 6.3.4.5), encoded by MYCGRDRAFT_68510.
- H2O + N-acetyl-L-citrullinate <=> L-citrulline zwitterion + acetate in the intracellular. N-acetyl-L-citrulline amidohydrolase (EC 3.5.1.16, 3.5.1.-), encoded by MYCGRDRAFT_45102.
- H2O + L-argininium(1+) <=> NH4(+) + L-citrulline zwitterion in the intracellular. L-Arginine iminohydrolase (EC 3.5.3.15, 3.5.3.6), encoded by MYCGRDRAFT_42401.
- H2O + 4-guanidiniumylbutanamide(1+) <=> 4-guanidinobutanoic acid zwitterion + NH4(+) in the intracellular. 4-Guanidinobutanamide amidohydrolase (EC 3.5.1.4), encoded by MYCGRDRAFT_100958 or MYCGRDRAFT_32867 or MYCGRDRAFT_70271 or MYCGRDRAFT_71143.
- H2O + L-glutamine zwitterion <=> NH4(+) + L-glutamate in the intracellular. L-Glutamine amidohydrolase (EC 1.4.1.13, 1.4.7.1, 3.5.1.2, 3.5.1.38, 4.3.3.6, 6.3.5.4, 6.3.5.5), encoded by MYCGRDRAFT_102064 or MYCGRDRAFT_107090.
- H2O + a peptide <=> L-proline + a peptide in the intracellular. R00135 (EC 3.4.11.5), encoded by MYCGRDRAFT_111572.
- H(+) + AH2 + (S)-1-pyrroline-5-carboxylate <=> L-proline + an oxidized electron acceptor in the intracellular. L-proline:(acceptor) oxidoreductase (EC 1.5.99.8), encoded by MYCGRDRAFT_52044 or MYCGRDRAFT_99427.
- ATP + N-acetyl-L-glutamate(2-) <=> N-acetyl-L-gamma-glutamyl phosphate(3-) + ADP in the intracellular. ATP:N-acetyl-L-glutamate 5-phosphotransferase (EC 2.7.2.8), encoded by MYCGRDRAFT_104147.